Pyridoxal phosphate biosynthesis in Yersinia pestis CO92

Genome GCF_000009065.1 (Gammaproteobacteria); 6 of 8 orthologous groups present.

- PdxB, 4-phosphoerythronate dehydrogenase (COG1052; EC 1.1.1.290): YPO_RS12640 (WP_002210998.1, 330 aa), YPO_RS13660 (WP_002210257.1, 316 aa), YPO_RS21510 (WP_002209630.1, 326 aa)
  4-phospho-D-erythronate + NAD(+) = (R)-3-hydroxy-2-oxo-4-phosphooxybutanoate + NADH + H(+)
- dxs, Deoxyxylulose-5-phosphate synthase (COG1154; EC 2.2.1.7): YPO_RS16820 (WP_002208662.1, 619 aa)
  D-glyceraldehyde 3-phosphate + pyruvate + H(+) = 1-deoxy-D-xylulose 5-phosphate + CO2
- pdxA, 4-hydroxy-L-threonine phosphate dehydrogenase PdxA (COG1995; EC 1.1.1.262): YPO_RS03470 (WP_002210489.1, 331 aa)
  4-(phosphooxy)-L-threonine + NAD(+) = 3-amino-2-oxopropyl phosphate + CO2 + NADH
- pdxJ, Pyridoxine 5'-phosphate synthase PdxJ (COG0854; EC 2.6.99.2): YPO_RS15615 (WP_002211569.1, 243 aa)
  3-amino-2-oxopropyl phosphate + 1-deoxy-D-xylulose 5-phosphate = pyridoxine 5'-phosphate + phosphate + 2 H2O + H(+)
- pdxK, Pyridoxal/pyridoxine/pyridoxamine kinase (COG2240; EC 2.7.1.35): YPO_RS12830 (WP_002210961.1, 286 aa)
  pyridoxal + ATP = pyridoxal 5'-phosphate + ADP + H(+)
- pdxH, Pyridoxine/pyridoxamine 5'-phosphate oxidase (COG0259; EC 1.4.3.5): YPO_RS12840 (WP_002210959.1, 217 aa)
  (1) pyridoxamine 5'-phosphate + O2 + H2O = pyridoxal 5'-phosphate + H2O2 + NH4(+). (2) pyridoxine 5'-phosphate + O2 = pyridoxal 5'-phosphate + H2O2
Not found in this genome: SNZ1 (COG0214), SNZ2 (COG0311)
